A KEGG organism pathway
Organism: Pseudomonas cavernae (Prokaryotes > Bacteria > other Gammaproteobacteria > Pseudomonas)
Projected from a reference pathway through KEGG orthologs, so not all of it need apply to this organism.
Only part of this genome's gene assignments is listed here.

## Reaction sequence 1
Step 1: L-Arginine => N2-Succinyl-L-arginine. Succinyl-CoA + L-Arginine <=> CoA + N2-Succinyl-L-arginine (R00832, EC 2.3.1.109). Catalysed by arginine N-succinyltransferase: aruF (D3880_07845), astA (D3880_07850).
Step 2: N2-Succinyl-L-arginine => N2-Succinyl-L-ornithine. N2-Succinyl-L-arginine + 2 H2O <=> N2-Succinyl-L-ornithine + CO2 + 2 Ammonia (R04189, EC 3.5.3.23). Catalysed by succinylarginine dihydrolase: astB (D3880_07860).
Step 3: N2-Succinyl-L-ornithine => N-Succinyl-L-glutamate 5-semialdehyde. N2-Succinyl-L-ornithine + 2-Oxoglutarate <=> N-Succinyl-L-glutamate 5-semialdehyde + L-Glutamate (R04217, EC 2.6.1.81). Catalysed by succinylornithine aminotransferase: D3880_07840.
Step 4: N-Succinyl-L-glutamate 5-semialdehyde => N-Succinyl-L-glutamate. N-Succinyl-L-glutamate 5-semialdehyde + NAD+ + H2O <=> N-Succinyl-L-glutamate + NADH + H+ (R05049, EC 1.2.1.71). Catalysed by succinylglutamic semialdehyde dehydrogenase: astD (D3880_07855).
Step 5: N-Succinyl-L-glutamate => L-Glutamate. N-Succinyl-L-glutamate + H2O <=> L-Glutamate + Succinate (R00411, EC 3.5.1.96). Catalysed by succinylglutamate desuccinylase: astE (D3880_07870).

## Reaction sequence 2
Step 1: L-Arginine => Agmatine. L-Arginine <=> Agmatine + CO2 (R00566, EC 4.1.1.19). Catalysed by arginine decarboxylase: D3880_10925; arginine decarboxylase: speA (D3880_19855).
Step 2: Agmatine => Putrescine. Agmatine + H2O <=> Putrescine + Urea (R01157, EC 3.5.3.11). Catalysed by agmatinase: speB (D3880_13285).
Step 3: New starting compound: S-Adenosyl-L-methionine => S-Adenosylmethioninamine. S-Adenosyl-L-methionine + H+ <=> S-Adenosylmethioninamine + CO2 (R00178, EC 4.1.1.50). Catalysed by S-adenosylmethionine decarboxylase: speD (D3880_02605).
Step 4: S-Adenosylmethioninamine + Putrescine => Spermidine. S-Adenosylmethioninamine + Putrescine <=> 5'-Methylthioadenosine + Spermidine (R01920, EC 2.5.1.16). Catalysed by spermidine synthase: D3880_13270.

## Reaction sequence 3
Step 1: L-Glutamate => L-Glutamyl 5-phosphate. ATP + L-Glutamate <=> ADP + L-Glutamyl 5-phosphate (R00239, EC 2.7.2.11). Catalysed by glutamate 5-kinase: D3880_19095.
Step 2: L-Glutamyl 5-phosphate => L-Glutamate 5-semialdehyde. L-Glutamate 5-semialdehyde + Orthophosphate + NADP+ <=> L-Glutamyl 5-phosphate + NADPH + H+ (R03313, EC 1.2.1.41). Catalysed by glutamate-5-semialdehyde dehydrogenase: D3880_19555.
Step 3: L-Glutamate 5-semialdehyde <=> (S)-1-Pyrroline-5-carboxylate. L-Glutamate 5-semialdehyde <=> (S)-1-Pyrroline-5-carboxylate + H2O (R03314). Non-enzymatic.
Step 4: (S)-1-Pyrroline-5-carboxylate <=> L-Proline. L-Proline + NADP+ <=> (S)-1-Pyrroline-5-carboxylate + NADPH + H+ (R01251, EC 1.5.1.2). Catalysed by pyrroline-5-carboxylate reductase: D3880_01450.

## Reaction sequence 4
Step 1: L-Proline => (S)-1-Pyrroline-5-carboxylate. L-Proline + Quinone <=> (S)-1-Pyrroline-5-carboxylate + Hydroquinone (R01253, EC 1.5.5.2). Catalysed by RHH-type transcriptional regulator, proline utilization regulon repressor / proline dehydrogenase / delta 1-pyrroline-5-carboxylate dehydrogenase: putA (D3880_16725).
Step 2: (S)-1-Pyrroline-5-carboxylate <=> L-Glutamate 5-semialdehyde. L-Glutamate 5-semialdehyde <=> (S)-1-Pyrroline-5-carboxylate + H2O (R03314). Non-enzymatic.
Step 3: L-Glutamate 5-semialdehyde => L-Glutamate. L-Glutamate 5-semialdehyde + NADP+ + H2O <=> L-Glutamate + NADPH + H+ (R13148, EC 1.2.1.88). Catalysed by RHH-type transcriptional regulator, proline utilization regulon repressor / proline dehydrogenase / delta 1-pyrroline-5-carboxylate dehydrogenase: putA.

## Reaction sequence 5 (genes listed for only part of it)
Step 1: Putrescine => N-Acetylputrescine. Reaction R01156.
Step 2: N-Acetylputrescine => N4-Acetylaminobutanal. N-Acetylputrescine + H2O + Oxygen <=> N4-Acetylaminobutanal + Ammonia + Hydrogen peroxide (R04025, EC 1.4.3.4). Catalysed by monoamine oxidase: D3880_04615.
Step 3: N4-Acetylaminobutanal => 4-Acetamidobutanoate. N4-Acetylaminobutanal + NAD+ + H2O <=> 4-Acetamidobutanoate + NADH + H+ (R05050, EC 1.2.1.3). Catalysed by aldehyde dehydrogenase (NAD+): D3880_08980.
Step 4: 4-Acetamidobutanoate => 4-Aminobutanoate. Reaction R01987.

## Further reactions
* gamma-Glutamyl-gamma-aminobutyraldehyde => 4-(L-gamma-Glutamylamino)butanoate. gamma-Glutamyl-gamma-aminobutyraldehyde + NAD+ + H2O <=> 4-(L-gamma-Glutamylamino)butanoate + NADH + H+ (R07417, EC 1.2.1.99). Catalysed by 4-(gamma-glutamylamino)butanal dehydrogenase: D3880_21985.
* gamma-Glutamyl-gamma-aminobutyraldehyde => 4-(L-gamma-Glutamylamino)butanoate. gamma-Glutamyl-gamma-aminobutyraldehyde + NADP+ + H2O <=> 4-(L-gamma-Glutamylamino)butanoate + NADPH + H+ (R07418, EC 1.2.1.99). Catalysed by 4-(gamma-glutamylamino)butanal dehydrogenase: D3880_21985.
* (S)-1-Pyrroline-5-carboxylate <=> L-Proline. L-Proline + NAD+ <=> (S)-1-Pyrroline-5-carboxylate + NADH + H+ (R01248, EC 1.5.1.2). Catalysed by pyrroline-5-carboxylate reductase: D3880_01450.
* L-Ornithine => Putrescine. L-Ornithine <=> Putrescine + CO2 (R00670, EC 4.1.1.17). Catalysed by ornithine decarboxylase: D3880_18790.
* 4-Guanidinobutanamide => 4-Guanidinobutanoate. 4-Guanidinobutanamide + H2O <=> 4-Guanidinobutanoate + Ammonia (R03180, EC 3.5.1.4). Catalysed by amidase: D3880_08225, D3880_11575.
* 4-Guanidinobutanoate <=> 4-Aminobutanoate. 4-Guanidinobutanoate + H2O <=> 4-Aminobutanoate + Urea (R01990, EC 3.5.3.7). Catalysed by guanidinobutyrase: speB (D3880_15235).
* L-Arginine => 5-Guanidino-2-oxopentanoate. L-Arginine + Pyruvate <=> 5-Guanidino-2-oxopentanoate + L-Alanine (R08197, EC 2.6.1.84). Catalysed by arginine:pyruvate transaminase: D3880_08975.
* 5-Guanidino-2-oxopentanoate => 4-Guanidinobutanal. 5-Guanidino-2-oxopentanoate <=> 4-Guanidinobutanal + CO2 (R03178, EC 4.1.1.75). Catalysed by 5-guanidino-2-oxopentanoate decarboxylase: D3880_08970.
* 4-Guanidinobutanal => 4-Guanidinobutanoate. 4-Guanidinobutanal + NAD+ + H2O <=> 4-Guanidinobutanoate + NADH + H+ (R03177, EC 1.2.1.54). Catalysed by 4-guanidinobutyraldehyde dehydrogenase / NAD-dependent aldehyde dehydrogenase: D3880_03855, D3880_21725.
* Agmatine => N-Carbamoylputrescine. Agmatine + H2O <=> N-Carbamoylputrescine + Ammonia (R01416, EC 3.5.3.12). Catalysed by agmatine deiminase: aguA (D3880_00945), D3880_05135, D3880_05155, aguA (D3880_15505).
* N-Carbamoylputrescine => Putrescine. N-Carbamoylputrescine + H2O <=> Putrescine + CO2 + Ammonia (R01152, EC 3.5.1.53). Catalysed by N-carbamoylputrescine amidase: aguB (D3880_00950), aguB (D3880_05150).
* 4-Aminobutyraldehyde => 4-Aminobutanoate. 4-Aminobutyraldehyde + NADP+ + H2O <=> 4-Aminobutanoate + NADPH + H+ (R01986, EC 1.2.1.3). Catalysed by aldehyde dehydrogenase (NAD+): D3880_08980.
* 4-Aminobutyraldehyde => 4-Aminobutanoate. 4-Aminobutyraldehyde + NAD+ + H2O <=> 4-Aminobutanoate + NADH + H+ (R02549, EC 1.2.1.19, 1.2.1.3, 1.2.1.-). Catalysed by aldehyde dehydrogenase (NAD+): D3880_08980; aminobutyraldehyde dehydrogenase: D3880_06245, D3880_06275; 4-guanidinobutyraldehyde dehydrogenase / NAD-dependent aldehyde dehydrogenase: D3880_03855, D3880_21725.
* Putrescine => 4-Aminobutyraldehyde. Putrescine + Pyruvate <=> 4-Aminobutyraldehyde + L-Alanine (R08714, EC 2.6.1.113). Catalysed by putrescine---pyruvate transaminase: D3880_00690, D3880_00980, D3880_21975.
* Creatinine => N-Methylhydantoin. Creatinine + H2O <=> N-Methylhydantoin + Ammonia (R02922, EC 3.5.4.21). Catalysed by cytosine/creatinine deaminase: D3880_13560.
* N-Methylhydantoin <=> N-Carbamoylsarcosine. ATP + N-Methylhydantoin + 2 H2O <=> ADP + Orthophosphate + N-Carbamoylsarcosine (R03187, EC 3.5.2.14). Catalysed by N-methylhydantoinase A: D3880_07825; N-methylhydantoinase B: D3880_07830.
* L-Glutamate 5-semialdehyde => L-Glutamate. L-Glutamate 5-semialdehyde + NAD+ + H2O <=> L-Glutamate + NADH + H+ (R00245, EC 1.2.1.88). Catalysed by RHH-type transcriptional regulator, proline utilization regulon repressor / proline dehydrogenase / delta 1-pyrroline-5-carboxylate dehydrogenase: putA.
* (S)-1-Pyrroline-5-carboxylate => L-Glutamate. (S)-1-Pyrroline-5-carboxylate + NAD+ + 2 H2O <=> L-Glutamate + NADH + H+ (R00707, EC 1.2.1.88). Catalysed by RHH-type transcriptional regulator, proline utilization regulon repressor / proline dehydrogenase / delta 1-pyrroline-5-carboxylate dehydrogenase: putA.
* L-1-Pyrroline-3-hydroxy-5-carboxylate => Hydroxyproline. Hydroxyproline + NAD+ <=> L-1-Pyrroline-3-hydroxy-5-carboxylate + NADH + H+ (R03291, EC 1.5.1.2). Catalysed by pyrroline-5-carboxylate reductase: D3880_01450.
* L-1-Pyrroline-3-hydroxy-5-carboxylate => Hydroxyproline. Hydroxyproline + NADP+ <=> L-1-Pyrroline-3-hydroxy-5-carboxylate + NADPH + H+ (R03293, EC 1.5.1.2). Catalysed by pyrroline-5-carboxylate reductase: D3880_01450.
* L-4-Hydroxyglutamate semialdehyde => L-erythro-4-Hydroxyglutamate. L-erythro-4-Hydroxyglutamate + NADH + H+ <=> L-4-Hydroxyglutamate semialdehyde + NAD+ + H2O (R05051, EC 1.2.1.88). Catalysed by RHH-type transcriptional regulator, proline utilization regulon repressor / proline dehydrogenase / delta 1-pyrroline-5-carboxylate dehydrogenase: putA.
* L-1-Pyrroline-3-hydroxy-5-carboxylate => L-erythro-4-Hydroxyglutamate. L-1-Pyrroline-3-hydroxy-5-carboxylate + NAD+ + 2 H2O <=> L-erythro-4-Hydroxyglutamate + NADH + H+ (R04444, EC 1.2.1.88). Catalysed by RHH-type transcriptional regulator, proline utilization regulon repressor / proline dehydrogenase / delta 1-pyrroline-5-carboxylate dehydrogenase: putA.
* L-1-Pyrroline-3-hydroxy-5-carboxylate => L-erythro-4-Hydroxyglutamate. L-1-Pyrroline-3-hydroxy-5-carboxylate + NADP+ + 2 H2O <=> L-erythro-4-Hydroxyglutamate + NADPH + H+ (R04445, EC 1.2.1.88). Catalysed by RHH-type transcriptional regulator, proline utilization regulon repressor / proline dehydrogenase / delta 1-pyrroline-5-carboxylate dehydrogenase: putA.
* Peptide => L-Proline. Peptide + H2O <=> L-Proline + Peptide (R00135, EC 3.4.11.5). Catalysed by proline iminopeptidase: pip (D3880_20695).

Name of this pathway: Arginine and proline metabolism - Pseudomonas cavernae
KEGG pathway pcav00330
Class: Metabolism > Amino acid metabolism

## Modules complete in this genome
* Polyamine biosynthesis, arginine => agmatine => putrescine => spermidine (M00133)
* Proline biosynthesis, glutamate => proline (M00015)
* Arginine succinyltransferase pathway, arginine => glutamate (M00879)
* Proline degradation, proline => glutamate (M00970)
